Lipid metabolism > glycerolipid biosynthesis > phosphatidylcholine > phosphotidyl-base N-methyltransferase
Elaeis guineensis, MapMan bin assignment (PLAZA 5.0)

Identifier: 5.2.5.2
Parent bin: Lipid metabolism > glycerolipid biosynthesis > phosphatidylcholine

Genes assigned to this bin (1):
- p5.00_sc00044_p0026
